Organism: Dipodomys ordii. Proteins placed by automatic annotation (unreviewed entries).

Member: very-long-chain 3-oxoacyl-CoA synthase (EC 2.3.1.199). Genes: Elovl2 (A0A1S3F8E8)
  a very-long-chain acyl-CoA + malonyl-CoA + H(+) = a very-long-chain 3-oxoacyl-CoA + CO2 + CoA [RHEA:32727]
Member: very-long-chain 3-oxoacyl-CoA synthase (EC 2.3.1.199). Genes: Elovl5 (A0A1S3FDH5)
  a very-long-chain acyl-CoA + malonyl-CoA + H(+) = a very-long-chain 3-oxoacyl-CoA + CO2 + CoA [RHEA:32727]
  (5Z,8Z,11Z,14Z)-eicosatetraenoyl-CoA + malonyl-CoA + H(+) = (7Z,10Z,13Z,16Z)-3-oxodocosatetraenoyl-CoA + CO2 + CoA [RHEA:36475]
  (9Z,12Z,15Z)-octadecatrienoyl-CoA + malonyl-CoA + H(+) = (11Z,14Z,17Z)-3-oxoeicosatrienoyl-CoA + CO2 + CoA [RHEA:36523]
  (9Z)-octadecenoyl-CoA + malonyl-CoA + H(+) = 3-oxo-(11Z)-eicosenoyl-CoA + CO2 + CoA [RHEA:36511]
  (9Z,12Z)-octadecadienoyl-CoA + malonyl-CoA + H(+) = (11Z,14Z)-3-oxoicosa-11,14-dienoyl-CoA + CO2 + CoA [RHEA:36503]
  (11Z)-octadecenoyl-CoA + malonyl-CoA + H(+) = 3-oxo-(13Z)-eicosenoyl-CoA + CO2 + CoA [RHEA:39679]
  (9Z)-hexadecenoyl-CoA + malonyl-CoA + H(+) = 3-oxo-(11Z)-octadecenoyl-CoA + CO2 + CoA [RHEA:39675]
  (6Z,9Z,12Z,15Z)-octadecatetraenoyl-CoA + malonyl-CoA + H(+) = 3-oxo-(8Z,11Z,14Z,17Z)-eicosatetraenoyl-CoA + CO2 + CoA [RHEA:35391]
  (6Z,9Z,12Z)-octadecatrienoyl-CoA + malonyl-CoA + H(+) = 3-oxo-(8Z,11Z,14Z)-eicosatrienoyl-CoA + CO2 + CoA [RHEA:35379]
Member: acyl-CoA (8-3)-desaturase (EC 1.14.19.44). Genes: Fads1 (A0A1S3G9J7)
  (8Z,11Z,14Z,17Z)-eicosatetraenoyl-CoA + 2 Fe(II)-[cytochrome b5] + O2 + 2 H(+) = (5Z,8Z,11Z,14Z,17Z)-eicosapentaenoyl-CoA + 2 Fe(III)-[cytochrome b5] + 2 H2O [RHEA:46420]
  (8Z,11Z,14Z)-eicosatrienoyl-CoA + 2 Fe(II)-[cytochrome b5] + O2 + 2 H(+) = (5Z,8Z,11Z,14Z)-eicosatetraenoyl-CoA + 2 Fe(III)-[cytochrome b5] + 2 H2O [RHEA:46424]
  (11E)-octadecenoyl-CoA + 2 Fe(II)-[cytochrome b5] + O2 + 2 H(+) = (5Z,11E)-octadecadienoyl-CoA + 2 Fe(III)-[cytochrome b5] + 2 H2O [RHEA:46060]
Member: acyl-CoA 6-desaturase (EC 1.14.19.3). Genes: Fads2 (A0A1S3G6I7)
  (9Z,12Z)-octadecadienoyl-CoA + 2 Fe(II)-[cytochrome b5] + O2 + 2 H(+) = (6Z,9Z,12Z)-octadecatrienoyl-CoA + 2 Fe(III)-[cytochrome b5] + 2 H2O [RHEA:47140]
  (9Z,12Z,15Z)-octadecatrienoyl-CoA + 2 Fe(II)-[cytochrome b5] + O2 + 2 H(+) = (6Z,9Z,12Z,15Z)-octadecatetraenoyl-CoA + 2 Fe(III)-[cytochrome b5] + 2 H2O [RHEA:47144]
  (11Z,14Z,17Z)-eicosatrienoyl-CoA + 2 Fe(II)-[cytochrome b5] + O2 + 2 H(+) = (8Z,11Z,14Z,17Z)-eicosatetraenoyl-CoA + 2 Fe(III)-[cytochrome b5] + 2 H2O [RHEA:39571]
  (11Z,14Z)-eicosadienoyl-CoA + 2 Fe(II)-[cytochrome b5] + O2 + 2 H(+) = (8Z,11Z,14Z)-eicosatrienoyl-CoA + 2 Fe(III)-[cytochrome b5] + 2 H2O [RHEA:39567]
  (9Z,12Z,15Z,18Z,21Z)-tetracosapentaenoyl-CoA + 2 Fe(II)-[cytochrome b5] + O2 + 2 H(+) = (6Z,9Z,12Z,15Z,18Z,21Z)-tetracosahexaenoyl-CoA + 2 Fe(III)-[cytochrome b5] + 2 H2O [RHEA:36999]
  (11E)-octadecenoyl-CoA + 2 Fe(II)-[cytochrome b5] + O2 + 2 H(+) = (6Z,11E)-octadecadienoyl-CoA + 2 Fe(III)-[cytochrome b5] + 2 H2O [RHEA:46064]
Member: acyl-CoA 6-desaturase (EC 1.14.19.3). Genes: LOC105993195 (A0A1S3G0K3)
  (9Z,12Z)-octadecadienoyl-CoA + 2 Fe(II)-[cytochrome b5] + O2 + 2 H(+) = (6Z,9Z,12Z)-octadecatrienoyl-CoA + 2 Fe(III)-[cytochrome b5] + 2 H2O [RHEA:47140]
  (9Z,12Z,15Z)-octadecatrienoyl-CoA + 2 Fe(II)-[cytochrome b5] + O2 + 2 H(+) = (6Z,9Z,12Z,15Z)-octadecatetraenoyl-CoA + 2 Fe(III)-[cytochrome b5] + 2 H2O [RHEA:47144]
  (11Z,14Z,17Z)-eicosatrienoyl-CoA + 2 Fe(II)-[cytochrome b5] + O2 + 2 H(+) = (8Z,11Z,14Z,17Z)-eicosatetraenoyl-CoA + 2 Fe(III)-[cytochrome b5] + 2 H2O [RHEA:39571]
  (11E)-octadecenoyl-CoA + 2 Fe(II)-[cytochrome b5] + O2 + 2 H(+) = (6Z,11E)-octadecadienoyl-CoA + 2 Fe(III)-[cytochrome b5] + 2 H2O [RHEA:46064]
  (11Z,14Z)-eicosadienoyl-CoA + 2 Fe(II)-[cytochrome b5] + O2 + 2 H(+) = (8Z,11Z,14Z)-eicosatrienoyl-CoA + 2 Fe(III)-[cytochrome b5] + 2 H2O [RHEA:39567]
  (9Z,12Z,15Z,18Z,21Z)-tetracosapentaenoyl-CoA + 2 Fe(II)-[cytochrome b5] + O2 + 2 H(+) = (6Z,9Z,12Z,15Z,18Z,21Z)-tetracosahexaenoyl-CoA + 2 Fe(III)-[cytochrome b5] + 2 H2O [RHEA:36999]
Other members. Genes: LOC105995329 (A0A1S3G8X8)

Pathway: polyunsaturated fatty acid biosynthesis (lipid metabolism) in Dipodomys ordii.
